Pyruvate fermentation to lactate in Uria aalge

Class: Fermentation. Proteins placed by automatic annotation (unreviewed entries).

Sub-pathway: (S)-lactate from pyruvate
Step 1 of 1: L-lactate dehydrogenase (EC 1.1.1.27). Genes: Ldhb (URIAAL_R03832, A0A7L3U7X3), Ldha (URIAAL_R03879, A0A7L3UCE2)
  (S)-lactate + NAD(+) = pyruvate + NADH + H(+) [RHEA:23444]
